Organism: Ustilago bromivora. Proteins placed by automatic annotation (unreviewed entries).

Other members. Genes: UBRO2_04550 (A0A1K0FZ71)

Pathway: S-adenosylmethioninamine biosynthesis (amine and polyamine biosynthesis) in Ustilago bromivora.
